# Glp2r
Organism: Mus musculus (translated from human by orthology)
Evidence: text mining, prediction, high-throughput screens or automatic expansion of pathway diagrams; not curated as such by hand
Identifier: Q5IXF8
Protein name: Glucagon-like peptide 2 receptor

Text-mined or predicted regulation:
1. Transcription factors without a cited paper, each regulates transcription of Glp2r: Ctcf, Egr1, Foxa1, Gata3, Stat1 [PAZAR, DoRothEA confidence D]; Rfx5 [ENCODE-proximal]; Zc3h8 [ReMap, DoRothEA confidence D]